Oxidative phosphorylation - Desulfolutivibrio sulfodismutans
KEGG pathway dsd00190
Organism: Desulfolutivibrio sulfodismutans (Prokaryotes > Bacteria > Thermodesulfobacteriota > Desulfolutivibrio)
The steps and any description are KEGG's general ones. This genome's genes are matched to them by orthology.
Class: Metabolism > Energy metabolism

Reactions:
Succinate + Quinone => Fumarate + Hydroquinone. Quinone + Succinate <=> Hydroquinone + Fumarate (R02164, EC 1.3.5.1). Catalysed by succinate dehydrogenase flavoprotein subunit: GD606_02445; succinate dehydrogenase iron-sulfur subunit: GD606_02450; succinate dehydrogenase subunit C: GD606_02440.
Ubiquinone + NADH + H+ => Ubiquinol + NAD+. Ubiquinone + NADH + H+ + 4 H+ <=> Ubiquinol + NAD+ + 4 H+ (R11945, EC 7.1.1.2). Catalysed by NADH-quinone oxidoreductase subunit A: GD606_10635; NADH-quinone oxidoreductase subunit B: GD606_10640; NADH-quinone oxidoreductase subunit D: GD606_10650; NADH-quinone oxidoreductase subunit H: nuoH (GD606_10655); NADH-quinone oxidoreductase subunit I: GD606_10660; NADH-quinone oxidoreductase subunit J: GD606_10500; NADH-quinone oxidoreductase subunit K: nuoK (GD606_10505); NADH-quinone oxidoreductase subunit M: GD606_10525; NADH-quinone oxidoreductase subunit N: nuoN (GD606_10530).

Other genes on the map:
[EC:7.1.1.2]
GD606_16775: cytochrome ubiquinol oxidase subunit I [K00425; EC 7.1.1.7]
cydB (GD606_16780): cytochrome d ubiquinol oxidase subunit II [K00426; EC 7.1.1.7]
GD606_15685: F0F1 ATP synthase subunit alpha [K02111; EC 7.1.2.2, 7.2.2.1]
atpD (GD606_15695): F0F1 ATP synthase subunit beta [K02112; EC 7.1.2.2, 7.2.2.1]
GD606_15690: F0F1 ATP synthase subunit gamma [K02115]
GD606_15680: F0F1 ATP synthase subunit delta [K02113]
GD606_15700: F0F1 ATP synthase subunit epsilon [K02114]
GD606_15710: F0F1 ATP synthase subunit epsilon [K02114]
atpB (GD606_13200): F0F1 ATP synthase subunit [K02108]
GD606_15670: hypothetical protein [K02109]
GD606_15675: F0F1 ATP synthase subunit [K02109]
atpE (GD606_13205): ATP synthase F0 subunit [K02110]

Compounds on the reference map, across all species:
H2O; ATP; NAD+; NADH; Oxygen; ADP; Orthophosphate; Diphosphate; Succinate; H+; Fumarate; Triphosphate

Modules complete in this genome:
F-type ATPase, prokaryotes and chloroplasts (M00157)
